Gluconeogenesis in Gordonibacter urolithinfaciens DSM 27213T

Genome GCF_900199375.1 (Actinomycetota); 2 of 6 orthologous groups present.

- PpsA, Phosphoenolpyruvate synthase/pyruvate phosphate dikinase (COG0574; EC 2.7.9.1;EC 2.7.9.2): BN3560_RS13405 (WP_096228437.1, 912 aa)
- FbpC, Fructose-1,6-bisphosphatase (COG3855; EC 3.1.3.11): BN3560_RS03970 (WP_096227084.1, 651 aa)
Not found in this genome: PckA (COG1866), PckG (COG1274), Fbp (COG0158), SuhB (COG0483)
